# RTN4RL2
Organism: Pan troglodytes

Receptors in cell-cell communication lists:
ADGRB1: listed by ConnectomeDB2025; inferred from the human pair; PMID 30477585, 34758294
ADGRB3: listed by ConnectomeDB2025; inferred from the human pair; PMID 34758294